# One carbon pool by folate - Phototrophicus methaneseepsis
KEGG pathway pmet00670
Organism: Phototrophicus methaneseepsis (Prokaryotes > Bacteria > Chloroflexota > Phototrophicus)
Genes are placed on KEGG's reference pathway by orthology. The organism may not use every step.
Class: Metabolism > Metabolism of cofactors and vitamins

## Methionine degradation (module M00035, partly present)
1. L-Methionine => S-Adenosyl-L-methionine. Orthophosphate + Diphosphate + S-Adenosyl-L-methionine <=> ATP + L-Methionine + H2O (R00177, EC 2.5.1.6). Catalysed by S-adenosylmethionine synthetase: G4Y79_11990.
2. S-Adenosyl-L-methionine => S-Adenosyl-L-homocysteine. Reaction R04858. No gene is listed for this step.
3. S-Adenosyl-L-homocysteine => L-Homocysteine. S-Adenosyl-L-homocysteine + H2O <=> Adenosine + L-Homocysteine (R00192, EC 3.13.2.1). Catalysed by adenosylhomocysteinase: G4Y79_14325.
4. L-Serine + L-Homocysteine => L-Cystathionine. Reaction R01290. No gene is listed for this step.

## Further reactions
  10-Formyltetrahydrofolate <=> Tetrahydrofolate. Tetrahydrofolate + Formate + ATP <=> ADP + Orthophosphate + 10-Formyltetrahydrofolate (R00943, EC 6.3.4.3). Catalysed by formate--tetrahydrofolate ligase: G4Y79_11870.
  5-Methyltetrahydrofolate <=> Tetrahydrofolate. 5-Methyltetrahydrofolate + L-Homocysteine <=> Tetrahydrofolate + L-Methionine (R00946, EC 2.1.1.13). Catalysed by 5-methyltetrahydrofolate--homocysteine methyltransferase: metH (G4Y79_24120); methionine synthase / methylenetetrahydrofolate reductase (NADH): G4Y79_02445.
  5,10-Methylenetetrahydrofolate <=> Tetrahydrofolate. 5,10-Methylenetetrahydrofolate + dUMP + NADPH + H+ <=> Tetrahydrofolate + dTMP + NADP+ (R06613, EC 2.1.1.148). Catalysed by thymidylate synthase (FAD): thyX (G4Y79_15535).
  5,10-Methylenetetrahydrofolate => 5-Methyltetrahydrofolate. 5-Methyltetrahydrofolate + NAD+ <=> 5,10-Methylenetetrahydrofolate + NADH + H+ (R07168, EC 1.5.1.54). Catalysed by methionine synthase / methylenetetrahydrofolate reductase (NADH): G4Y79_02445.
  Folinic acid => 5,10-Methenyltetrahydrofolate. ATP + Folinic acid + H+ <=> ADP + Orthophosphate + 5,10-Methenyltetrahydrofolate (R02301, EC 6.3.3.2). Catalysed by glutamate formiminotransferase / 5-formyltetrahydrofolate cyclo-ligase: ftcD (G4Y79_13140).
  5-Formiminotetrahydrofolate <=> Tetrahydrofolate. 5-Formiminotetrahydrofolate + L-Glutamate <=> Tetrahydrofolate + N-Formimino-L-glutamate (R02287, EC 2.1.2.5). Catalysed by glutamate formiminotransferase / 5-formyltetrahydrofolate cyclo-ligase: ftcD.
  5,10-Methenyltetrahydrofolate => Tetrahydrofolate. 5'-Phosphoribosylglycinamide + 5,10-Methenyltetrahydrofolate + H2O <=> 5'-Phosphoribosyl-N-formylglycinamide + Tetrahydrofolate (R04326, EC 2.1.2.2). Catalysed by phosphoribosylglycinamide formyltransferase 1: purN (G4Y79_02640).
  Folinic acid => Tetrahydrofolate. Folinic acid + L-Glutamate <=> Tetrahydrofolate + N-Formyl-L-glutamate (R03189, EC 2.1.2.5). Catalysed by glutamate formiminotransferase / 5-formyltetrahydrofolate cyclo-ligase: ftcD.
  10-Formyltetrahydrofolate => Tetrahydrofolate. 10-Formyltetrahydrofolate + H2O <=> Formate + Tetrahydrofolate (R00944, EC 3.5.1.10). Catalysed by formyltetrahydrofolate deformylase: purU (G4Y79_18210).
  10-Formyltetrahydrofolate <=> Tetrahydrofolate. 10-Formyltetrahydrofolate + 5'-Phosphoribosylglycinamide <=> Tetrahydrofolate + 5'-Phosphoribosyl-N-formylglycinamide (R04325, EC 2.1.2.2). Catalysed by phosphoribosylglycinamide formyltransferase 1: purN.
  10-Formyltetrahydrofolate <=> Tetrahydrofolate. 10-Formyltetrahydrofolate + 1-(5'-Phosphoribosyl)-5-amino-4-imidazolecarboxamide <=> Tetrahydrofolate + 1-(5'-Phosphoribosyl)-5-formamido-4-imidazolecarboxamide (R04560, EC 2.1.2.3). Catalysed by phosphoribosylaminoimidazolecarboxamide formyltransferase / IMP cyclohydrolase: purH (G4Y79_14860).

## Other genes on the map
  gcvPA (G4Y79_19190): aminomethyl-transferring glycine dehydrogenase subunit GcvPA [K00282; EC 1.4.4.2]
  gcvPB (G4Y79_19185): aminomethyl-transferring glycine dehydrogenase subunit GcvPB [K00283; EC 1.4.4.2]
  lpdA (G4Y79_20290): dihydrolipoyl dehydrogenase [K00382; EC 1.8.1.4]
  gcvH (G4Y79_19195): glycine cleavage system protein GcvH [K02437]
